CEACAM1: predicted functional interactions
Reactome functional interaction network. Organism: Homo sapiens.

- CEACAM1 has a predicted functional interaction (classifier score) with CEACAM6 (0.95), HAVCR2 (0.91), PTPN11 (0.93), SIRPA (0.89).